IMP biosynthesis via salvage pathway in Cohnella lupini

Class: Purine metabolism. Proteins placed by automatic annotation (unreviewed entries).

Sub-pathway: IMP from hypoxanthine
Step 1 of 1: hypoxanthine phosphoribosyltransferase (EC 2.4.2.8). Genes: DFP95_12731 (A0A3D9HU71)
  GMP + diphosphate = guanine + 5-phospho-alpha-D-ribose 1-diphosphate [RHEA:25424]
  IMP + diphosphate = hypoxanthine + 5-phospho-alpha-D-ribose 1-diphosphate [RHEA:17973]
